Regulon: MELO3C014597 targets
Species: Cucumis melo
Database: PlantRegMap
Method: promoter scan with the factor's binding motif, no further support

Genes with the motif in their promoter (277):
MELO3C004621, MELO3C017813, MELO3C018943, MELO3C009566, MELO3C024103, MELO3C000654, MELO3C007777, MELO3C010529, MELO3C008812, MELO3C018934, MELO3C004070, MELO3C014102, MELO3C001103, MELO3C023941, MELO3C004458, MELO3C024037, MELO3C023961, MELO3C007079, MELO3C016790, MELO3C027012, MELO3C015265, MELO3C013755, MELO3C018928, MELO3C002592, MELO3C024996,
MELO3C021400, MELO3C008046, MELO3C026821, MELO3C008810, MELO3C026902, MELO3C025468, MELO3C019009, MELO3C000544, MELO3C012421, MELO3C026114, MELO3C019599, MELO3C006480, MELO3C025477, MELO3C023973, MELO3C001982, MELO3C019831, MELO3C007744, MELO3C027334, MELO3C026109, MELO3C002249, MELO3C011607, MELO3C020482, MELO3C025602, MELO3C018908, MELO3C007691,
MELO3C018384, MELO3C007925, MELO3C009881, MELO3C016009, MELO3C022620, MELO3C023474, MELO3C022110, MELO3C005265, MELO3C004384, MELO3C004565, MELO3C012892, MELO3C025296, MELO3C025879, MELO3C015030, MELO3C008070, MELO3C003664, MELO3C026972, MELO3C023414, MELO3C026679, MELO3C024327, MELO3C013293, MELO3C026370, MELO3C021677, MELO3C017243, MELO3C011870,
MELO3C013217, MELO3C002124, MELO3C009029, MELO3C008774, MELO3C025076, MELO3C004622, MELO3C018695, MELO3C021044, MELO3C008002, MELO3C003050, MELO3C023758, MELO3C022123, MELO3C022293, MELO3C014058, MELO3C005099, MELO3C014037, MELO3C011992, MELO3C015230, MELO3C010197, MELO3C010549, MELO3C020882, MELO3C017817, MELO3C013573, MELO3C000676, MELO3C021955,
MELO3C009218, MELO3C023368, MELO3C014079, MELO3C009693, MELO3C022740, MELO3C021089, MELO3C023616, MELO3C021949, MELO3C004023, MELO3C009829, MELO3C024901, MELO3C022018, MELO3C021671, MELO3C003828, MELO3C002574, MELO3C013257, MELO3C015689, MELO3C003563, MELO3C008819, MELO3C026460, MELO3C026301, MELO3C014975, MELO3C023372, MELO3C019400, MELO3C019709,
MELO3C018871, MELO3C007037, MELO3C019306, MELO3C001003, MELO3C018571, MELO3C010301, MELO3C024581, MELO3C015631, MELO3C000535, MELO3C014860, MELO3C012696, MELO3C007451, MELO3C008359, MELO3C022422, MELO3C018623, MELO3C004790, MELO3C014788, MELO3C021165, MELO3C019264, MELO3C003760, MELO3C012259, MELO3C003261, MELO3C017894, MELO3C016169, MELO3C022050,
MELO3C014977, MELO3C020913, MELO3C027071, MELO3C013006, MELO3C027251, MELO3C004716, MELO3C027226, MELO3C025138, MELO3C013419, MELO3C025541, MELO3C000368, MELO3C024633, MELO3C024591, MELO3C008805, MELO3C018699, MELO3C018433, MELO3C017332, MELO3C015975, MELO3C018883, MELO3C023718, MELO3C007657, MELO3C008510, MELO3C003701, MELO3C009067, MELO3C009425,
MELO3C015132, MELO3C013502, MELO3C017370, MELO3C011055, MELO3C016664, MELO3C016819, MELO3C016140, MELO3C022890, MELO3C026306, MELO3C000674, MELO3C024724, MELO3C013053, MELO3C015180, MELO3C025401, MELO3C013441, MELO3C019111, MELO3C012210, MELO3C005799, MELO3C025391, MELO3C024086, MELO3C017840, MELO3C017691, MELO3C019010, MELO3C008020, MELO3C015955,
MELO3C017460, MELO3C024892, MELO3C012193, MELO3C017529, MELO3C015074, MELO3C024062, MELO3C010884, MELO3C012524, MELO3C018852, MELO3C019465, MELO3C010736, MELO3C023767, MELO3C009780, MELO3C003284, MELO3C015777, MELO3C003349, MELO3C010602, MELO3C017251, MELO3C017995, MELO3C000469, MELO3C015700, MELO3C011824, MELO3C022052, MELO3C014408, MELO3C012761,
MELO3C025591, MELO3C017459, MELO3C017998, MELO3C018603, MELO3C014814, MELO3C021713, MELO3C022549, MELO3C003594, MELO3C026194, MELO3C008382, MELO3C010485, MELO3C022893, MELO3C018814, MELO3C016539, MELO3C014556, MELO3C010149, MELO3C010581, MELO3C003315, MELO3C010507, MELO3C014294, MELO3C002445, MELO3C016693, MELO3C018235, MELO3C018186, MELO3C015729,
MELO3C025038, MELO3C010018, MELO3C005098, MELO3C013616, MELO3C019809, MELO3C022063, MELO3C003753, MELO3C015396, MELO3C021164, MELO3C019294, MELO3C018599, MELO3C019301, MELO3C013303, MELO3C007188, MELO3C011451, MELO3C027405, MELO3C004248, MELO3C016655, MELO3C023048, MELO3C021992, MELO3C022644, MELO3C016843, MELO3C014365, MELO3C011282, MELO3C026735,
MELO3C015858, MELO3C004491
